Organism: Malurus elegans. Proteins placed by automatic annotation (unreviewed entries).

Sub-pathway: AMP from IMP
Step 1 of 2: adenylosuccinate synthase (EC 6.3.4.4). Genes: Adssl1a (MALELE_R11093, A0A7K6GKZ8), Adss (MALELE_R12826, A0A7K6GTE4)
  IMP + L-aspartate + GTP = N(6)-(1,2-dicarboxyethyl)-AMP + GDP + phosphate + 2 H(+) [RHEA:15753]
Step 2 of 2: adenylosuccinate lyase (EC 4.3.2.2). Genes: Adsl (MALELE_R10335, A0A7K6GRD5)
  N(6)-(1,2-dicarboxyethyl)-AMP = fumarate + AMP [RHEA:16853]
  (2S)-2-[5-amino-1-(5-phospho-beta-D-ribosyl)imidazole-4-carboxamido]succinate = 5-amino-1-(5-phospho-beta-D-ribosyl)imidazole-4-carboxamide + fumarate [RHEA:23920]

Pathway: AMP biosynthesis via de novo pathway (purine metabolism) in Malurus elegans.
